AGORA2 Geobacillus stearothermophilus ATCC 7953: Terpenoid backbone biosynthesis
Organism: Geobacillus stearothermophilus ATCC 7953
14 reactions and 9 genes.
Reactions are grouped by the subsystem they have in other AGORA2 strains.

1. 1-deoxy-D-xylulose 5-phosphate synthase (DXPS), EC 4.1.3.37
   Glyceraldehyde 3-phosphate + H+ + Pyruvate -> CO2 + 1-deoxy-D-xylulose 5-phosphate  (cytoplasm)
   Genes: g.241233.CDS.2530

2. 1-deoxy-D-xylulose reductoisomerase, reversible (DXPRIr), EC 1.1.1.267
   1-deoxy-D-xylulose 5-phosphate + H+ + NADPH <-> 2-C-methyl-D-erythritol 4-phosphate + NADP+  (cytoplasm)
   Genes: g.241233.CDS.2254

3. 2-C-methyl-D-erythritol 4-phosphate cytidylyltransferase (MEPCT), EC 2.7.7.60
   2-C-methyl-D-erythritol 4-phosphate + CTP + H+ -> 4-(cytidine 5-diphospho)-2-C-methyl-D-erythritol + Diphosphate  (cytoplasm)
   Genes: g.241233.CDS.3003

4. 4-(cytidine 5-diphospho)-2-C-methyl-D-erythritol kinase (CDPMEK), EC 2.7.1.148
   4-(cytidine 5-diphospho)-2-C-methyl-D-erythritol + ATP -> 2-phospho-4-(cytidine 5-diphospho)-2-C-methyl-D-erythritol + ADP + H+  (cytoplasm)
   Genes: g.241233.CDS.180

5. 2-C-methyl-D-erythritol 2,4-cyclodiphosphate synthase (MECDPS), EC 4.6.1.12
   2-phospho-4-(cytidine 5-diphospho)-2-C-methyl-D-erythritol -> 2-C-methyl-D-erythritol 2,4-cyclodiphosphate + CMP  (cytoplasm)
   Genes: g.241233.CDS.2956

6. 2C-methyl-D-erythritol 2,4 cyclodiphosphate dehydratase (MECDPDH2), EC 1.17.7.1
   2-C-methyl-D-erythritol 2,4-cyclodiphosphate + NADH -> 1-hydroxy-2-methyl-2-(E)-butenyl 4-diphosphate + H2O + NAD+  (cytoplasm)
   Genes: g.241233.CDS.1373

7. 1-hydroxy-2-methyl-2-(E)-butenyl 4-diphosphate reductase (dmpp) (DMPPS), EC 1.17.1.2
   1-hydroxy-2-methyl-2-(E)-butenyl 4-diphosphate + H+ + NADH -> Dimethylallyl diphosphate + H2O + NAD+  (cytoplasm)
   Genes: g.241233.CDS.1114

8. 4-hydroxy-3-methylbut-2-enyl diphosphate reductase (NADP), reversible (DMPPS2r), EC 1.17.1.2
   1-hydroxy-2-methyl-2-(E)-butenyl 4-diphosphate + H+ + NADPH <-> Dimethylallyl diphosphate + H2O + NADP+  (cytoplasm)
   Genes: g.241233.CDS.1114

9. 1-hydroxy-2-methyl-2-(E)-butenyl 4-diphosphate reductase (ipdp) (IPDPS), EC 1.17.1.2
   1-hydroxy-2-methyl-2-(E)-butenyl 4-diphosphate + H+ + NADH -> H2O + Isopentenyl diphosphate + NAD+  (cytoplasm)
   Genes: g.241233.CDS.1114

10. geranylgeranyltranstransferase (GGTT), EC 2.5.1.81
   2-trans,6-trans,10-trans-geranylgeranyl diphosphate(3-) + Isopentenyl diphosphate -> all-trans-Pentaprenyl diphosphate + Diphosphate  (cytoplasm)
   Genes: g.241233.CDS.184 or g.241233.CDS.655

11. trans-pentaprenyltranstransferase (PPTT), EC 2.5.1.90
   Isopentenyl diphosphate + all-trans-Pentaprenyl diphosphate -> all-trans-Hexaprenyl diphosphate + Diphosphate  (cytoplasm)
   Genes: g.241233.CDS.184 or g.241233.CDS.655

12. trans-hexaprenyltranstransferase (HEXTT), EC 2.5.1.30
   all-trans-Hexaprenyl diphosphate + Isopentenyl diphosphate -> all-trans-Heptaprenyl diphosphate + Diphosphate  (cytoplasm)
   Genes: g.241233.CDS.184 and g.241233.CDS.655

13. all-trans-Heptaprenyltransferase (HETT), EC 2.5.1.90
   all-trans-Heptaprenyl diphosphate + Isopentenyl diphosphate -> all-trans-Octaprenyl diphosphate + Diphosphate  (cytoplasm)

14. isopentenyl-diphosphateNAD(P)+ oxidoreductase (IPDPS2), EC 1.17.1.2
   1-hydroxy-2-methyl-2-(E)-butenyl 4-diphosphate + H+ + NADPH -> H2O + Isopentenyl diphosphate + NADP+  (cytoplasm)
   Genes: g.241233.CDS.1114